MapMan bin: RNA processing > mRNA silencing > miRNA pathway > miRNA nuclear export factor (HASTY)
Species: Zostera marina
Database: MapMan bin assignment (PLAZA 5.0)
Identifier: 16.9.2.5
Parent bin: RNA processing > mRNA silencing > miRNA pathway

Genes assigned to this bin (1):
- Zosma03g14740
